Organism: Bacteroides intestinalis. Proteins placed by automatic annotation (unreviewed entries).

Sub-pathway: D-glyceraldehyde 3-phosphate and beta-D-fructose 6-phosphate from D-ribose 5-phosphate and D-xylulose 5-phosphate (non-oxidative stage)
Step 2 of 3: transaldolase (EC 2.2.1.2). Genes: fsa (EAJ06_07310, A0A3E4INC6)
  D-sedoheptulose 7-phosphate + D-glyceraldehyde 3-phosphate = D-erythrose 4-phosphate + beta-D-fructose 6-phosphate [RHEA:17053]

Sub-pathway: D-ribulose 5-phosphate from D-glucose 6-phosphate (oxidative stage)
Step 1 of 3: glucose-6-phosphate dehydrogenase (NADP(+)) (EC 1.1.1.49); glucose-6-phosphate dehydrogenase [NAD(P)(+)] (EC 1.1.1.363). Genes: zwf (EAJ06_18890, A0A3E4KRB3)
  D-glucose 6-phosphate + NADP(+) = 6-phospho-D-glucono-1,5-lactone + NADPH + H(+) [RHEA:15841]
Step 2 of 3: 6-phosphogluconolactonase (EC 3.1.1.31). Genes: pgl (EAJ06_18885, A0A3E4IJC2)
  6-phospho-D-glucono-1,5-lactone + H2O = 6-phospho-D-gluconate + H(+) [RHEA:12556]
Step 3 of 3: phosphogluconate dehydrogenase (NADP(+)-dependent, decarboxylating) (EC 1.1.1.44). Genes: gnd (EAJ06_18895, A0A3E4KQR3)
  6-phospho-D-gluconate + NADP(+) = D-ribulose 5-phosphate + CO2 + NADPH [RHEA:10116]

Pathway: pentose phosphate pathway (carbohydrate degradation) in Bacteroides intestinalis.
